UMP biosynthesis via salvage pathway in Mycoplana dimorpha

Class: Pyrimidine metabolism. Proteins placed by automatic annotation (unreviewed entries).

Sub-pathway: UMP from uracil
Step 1 of 1: uracil phosphoribosyltransferase (EC 2.4.2.9). Genes: upp (C7449_102163, A0A2T5BE70)
  UMP + diphosphate = 5-phospho-alpha-D-ribose 1-diphosphate + uracil [RHEA:13017]
